Solyc01g059965.1
Organism: Solanum lycopersicum

Receptors in cell-cell communication lists:
- K4BF68: listed by PlantPhoneDB; from orthologs
- K4C4V7: listed by PlantPhoneDB; from orthologs